# Sdc2
Organism: Rattus norvegicus (translated from human by orthology)
Identifier: A0A9K3Y7Q3

Regulation collected from pathway and interaction resources:
- Fgf2 (Fibroblast growth factor 2) activates Sdc2 [CellTalkDB, Cui2007, EMBRACE, Fantom5, HPMR, HPRD, ICELLNET, Lit-BM-17, Ramilowski2015, STRING, Wang, connectomeDB2020, iTALK; PMID 1101561416982790, 11015614, 16982797, 8609172, 8621465, 17, 20382221]
- Hras (GTPase HRas) activates Sdc2 [CellTalkDB, EMBRACE, Fantom5, NCI-PID, STRING, Wang, iTALK; PMID 32196115, 15752734, 16997272]
- Prkcb (Protein kinase C beta type) activates Sdc2 [HPRD, HPRD-phos, NetworKIN, PhosphoPoint, PhosphoSite, SIGNOR, Wang, iPTMnet, phosphoELM; PMID 19901323, 9244383, 17570479]
- A0A8I5ZWQ0 acts on Sdc2 [Baccin2019, CellTalkDB, Fantom5, STRING, iTALK; PMID 10843988, 32196115]
- A0A8I6ACI7 acts on Sdc2 [AlzPathway, CellTalkDB; PMID 9869645, 15583000]
- Ephb2 activates Sdc2 [HPRD, NCI-PID, PhosphoPoint, REACH, Wang; PMID 11580899, 16198615]
- Fn1 activates Sdc2 [CellTalkDB, EMBRACE, Fantom5, HPMR, HPRD, KEGG, Ramilowski2015, STRING, Wang, connectomeDB2020, iTALK; PMID 1077281610772810, 10772816]
- Kng1 acts on Sdc2 [Baccin2019, CellTalkDB, Fantom5, STRING, iTALK; PMID 10843988, 32196115]
- Prkca activates Sdc2 [HPRD, HPRD-phos, PhosphoPoint, PhosphoSite, SIGNOR, Wang, iPTMnet, phosphoELM; PMID 19901323, 9244383]
- Prkcg (Protein kinase C gamma type) acts on Sdc2 [HPRD, HPRD-phos, PhosphoPoint, PhosphoSite, SIGNOR, iPTMnet, phosphoELM; PMID 19901323, 9244383]
- Ptn acts on Sdc2 [CellChatDB, Cellinker; PMID 25620911, 28356350]
- Angptl4 (Angiopoietin-related protein 4) acts on Sdc2 [CellChatDB, Cellinker; PMID 29017031]
- Apoc3 acts on Sdc2 [CellTalkDB, Fantom5, STRING, iTALK; PMID 27400128]
- Csf2 (Granulocyte-macrophage colony-stimulating factor) acts on Sdc2 [CellTalkDB, Cellinker, Fantom5, HPRD, InnateDB, Ramilowski2015, STRING, Wang, connectomeDB2020, iTALK; PMID 10734053]
- Hgf (Hepatocyte growth factor) acts on Sdc2 [CellTalkDB, Cellinker, EMBRACE, Fantom5, HPRD, Ramilowski2015, connectomeDB2020, iTALK; PMID 8157651]
- Lama1 acts on Sdc2 [CellTalkDB, EMBRACE, Fantom5, STRING, iTALK; PMID 32196115]
- Mdk (Midkine) acts on Sdc2 [CellChatDB, Cellinker; PMID 28356350]
- Mmp2 (72 kDa type IV collagenase) acts on Sdc2 [CellTalkDB, Cellinker, EMBRACE, Fantom5, Ramilowski2015, connectomeDB2020, iTALK, talklr; PMID 17623663]
- Pf4 (Platelet factor 4) acts on Sdc2 [CellTalkDB, Cellinker, EMBRACE, Fantom5, HPRD, Ramilowski2015, connectomeDB2020, iTALK; PMID 7524669]
- Serpinc1 acts on Sdc2 [CellTalkDB, Cellinker, EMBRACE, Fantom5, HPRD, Ramilowski2015, connectomeDB2020, iTALK; PMID 1315572]
- Src (Proto-oncogene tyrosine-protein kinase Src) inhibits Sdc2 [PhosphoSite, Wang, iPTMnet; PMID 16997272]
- Tgfb1 (Transforming growth factor beta-1 proprotein) acts on Sdc2 [CancerCellMap, CellTalkDB, Cellinker, Cui2007, EMBRACE, Fantom5, HPRD, NetPath, Ramilowski2015, STRING, Wang, connectomeDB2020, iTALK; PMID 14976204]
- Tnfsf13 acts on Sdc2 [CellTalkDB, Cellinker, Fantom5, HPRD, ICELLNET, Ramilowski2015, connectomeDB2020, iTALK; PMID 15846369]
- Signalling regulators without a cited paper, each activates Sdc2: A0A8I6G4F0, A6ID49, A6JKB7, Col11a1, Col1a1, Col1a2, Col2a1, Col3a1, Col4a1, Col4a2, Col4a4, Col4a6, Col5a1, Col5a2, Col5a3, Col6a2, Col6a3, Col6a6, Comp, Fyn, Prkcq, Prkcz, Prkd1, Rhoa, Thbs1, Thbs2, Thbs4, Tnc, Tnn [Wang]; Prg4, Septin9 [KEGG]; Prkce [HPRD, PhosphoSite, Wang, phosphoELM]
- Signalling regulators without a cited paper, each inhibits Sdc2: Mapk1, Mapk3 [Wang]
- Signalling regulators without a cited paper, each acts on Sdc2: Prkcd [HPRD, PhosphoSite, Wang, phosphoELM]
- A0A0G2JSI8 regulates transcription of Sdc2 [HTRIdb; PMID 20610535]
- A6HC66 regulates transcription of Sdc2 [HTRIdb; PMID 19828020]
- A6K6Z2 induces transcription of Sdc2 [ExTRI, NTNU.Curated; PMID 22550000]
- Ctnnb1 represses transcription of Sdc2 [TFactS; PMID 15473860]
- Runx2 induces transcription of Sdc2 [ExTRI, NTNU.Curated; PMID 19259985]
- Binding partners, no direction known: Nf1 [HPRD, SPIKE, Wang; PMID 11356864, 17145710]; Sdc2 [BioGRID, DIP, HINT, IntAct, Lit-BM-17, NetPath; PMID 9244383, 18093920, 21988832, 14976204]; Sdc4 [DIP, IntAct; PMID 18093920]; Sdcbp [BioGRID, HINT, HPRD, LMPID, Wang; PMID 9391086, 18256285, 22660413]; Tgfbr3 [CancerCellMap, Cui2007, HPRD, NetPath, Wang; PMID 14976204]